Gut microbiome atlas model msp_0119: Ubiquinone and other terpenoid-quinone biosynthesis
Organism: unclassified Acidaminococcaceae (metagenomic species pangenome msp_0119)
4 reactions.
The model file names no subsystems; reactions are grouped by the subsystem or pathway that their identifiers have in BiGG, VMH, KEGG or MetaCyc, so a group may be only a fragment of its pathway.

1. L-Tyrosine:2-oxoglutarate aminotransferase (rxn00527), EC 2.6.1.1, 2.6.1.1, 2.6.1.9, 2.6.1.5, 2.6.1.57, 2.6.1.9
   2-Oxoglutarate + L-Tyrosine <=> L-Glutamate + p-hydroxyphenylpyruvate  (cytosol)

2. Hydroxybenzoate octaprenyltransferase (rxn03893), EC 2.5.1.-
   4-Hydroxybenzoate + Farnesylfarnesylgeraniol => PPi + 3-Octaprenyl-4-hydroxybenzoate  (cytosol)

3. Octaprenyl-hydroxybenzoate decarboxylase (rxn03393), EC 4.1.1.-
   H+ + 3-Octaprenyl-4-hydroxybenzoate => CO2 + 2-Octaprenylphenol  (cytosol)

4. rxn11642, EC 4.1.1.-
   CO2 + 2-Polyprenylphenol <=> H+ + 4-Hydroxy-3-polyprenylbenzoate  (cytosol)